Organism: Microcella alkalica. Proteins placed by automatic annotation (unreviewed entries).

Sub-pathway: (S)-lactate from pyruvate
Step 1 of 1: L-lactate dehydrogenase (EC 1.1.1.27). Genes: ldh (FHX53_001354, A0A839E523)
  (S)-lactate + NAD(+) = pyruvate + NADH + H(+) [RHEA:23444]

Pathway: pyruvate fermentation to lactate (fermentation) in Microcella alkalica.
